Organism: Dorcoceras hygrometricum
Source: PlantRegMap
Method: promoter motif matches that lie in conserved elements or pass the FunTFBS conservation filter

Targets with a functional binding site (FunTFBS) (5):
F511_12892, F511_14107, F511_28848, F511_04172, F511_03005

Targets with a motif in a conserved element (29):
F511_02011, F511_02328, F511_04598, F511_04647, F511_05617, F511_06653, F511_08055, F511_08873, F511_12099, F511_14259, F511_14599, F511_17346, F511_18184, F511_19559, F511_19654, F511_20757, F511_21565, F511_25412, F511_26022, F511_26227, F511_31299, F511_31950, F511_32910, F511_32986, F511_37714,
F511_41008, F511_41167, F511_41589, F511_42755

Regulon: F511_05145 targets
